EMBL GEMs Piscibacillus halophilus DSM 21633: Alternate Carbon Metabolism
Organism: Piscibacillus halophilus DSM 21633
86 reactions and 66 genes.
The model file names no subsystems; reactions are grouped by the subsystem or pathway that their identifiers have in BiGG, VMH, KEGG or MetaCyc, so a group may be only a fragment of its pathway.

1. S-Propane-1,2-diol facilitated transport (12PPDt)
   (S)-Propane-1,2-diol [extracellular space] <-> (S)-Propane-1,2-diol [cytosol]

2. Lacaldehyde reductase (S-propane-1,2-diol forming) (LCARS), EC 1.1.1.77
   H+ + L-Lactaldehyde + Nicotinamide adenine dinucleotide - reduced <-> (S)-Propane-1,2-diol + Nicotinamide adenine dinucleotide  (cytosol)
   Genes: WP_091772331.1 or WP_091772856.1

3. 2-dehydro-D-gluconate reductase (NADH) (2DGLCNRx)
   H+ + Nicotinamide adenine dinucleotide - reduced + 2-Dehydro-D-gluconate -> D-Gluconate + Nicotinamide adenine dinucleotide  (cytosol)
   Genes: WP_091773283.1

4. 5-dehydro-D-gluconate reductase (5DGLCNR), EC 1.1.1.69
   5-Dehydro-D-gluconate + H+ + Nicotinamide adenine dinucleotide phosphate - reduced <-> D-Gluconate + Nicotinamide adenine dinucleotide phosphate  (cytosol)
   Genes: WP_091774897.1

5. Gluconokinase (GNK), EC 2.7.1.12
   ATP + D-Gluconate -> 6-Phospho-D-gluconate + ADP + H+  (cytosol)
   Genes: WP_091775798.1

6. 2-dehydro-D-gluconate reductase (NADPH) (2DGLCNRy), EC 1.1.1.215
   H+ + Nicotinamide adenine dinucleotide phosphate - reduced + 2-Dehydro-D-gluconate -> D-Gluconate + Nicotinamide adenine dinucleotide phosphate  (cytosol)
   Genes: WP_091773283.1

7. 2hh24dd hydratase (2HH24DDH1)
   H2O + 2-Hydroxyhepta-2-4-dienedioate -> 2,4-Dihydroxyhept-2-enedioate  (cytosol)
   Genes: WP_091773633.1

8. 2,4-dihydroxyhept-2-ene-1,7-dioic acid aldolase (DHEDAA), EC 4.1.2.52
   2,4-Dihydroxyhept-2-enedioate -> Pyruvate + Succinic semialdehyde  (cytosol)

9. Methylisocitrate lyase (MCITL2), EC 4.1.3.30
   Methylisocitrate <-> Pyruvate + Succinate  (cytosol)
   Genes: WP_091773468.1

10. Propanoyl-CoA: succinate CoA-transferase (PPCSCT), EC 2.8.3.1
   Propanoyl-CoA + Succinate -> Propionate (n-C3:0) + Succinyl-CoA  (cytosol)
   Genes: WP_091772835.1

11. Acetate-CoA ligase (ADP-forming) (ACCOAL), EC 6.2.1.13
   ATP + Coenzyme A + Propionate (n-C3:0) -> ADP + Phosphate + Propanoyl-CoA  (cytosol)
   Genes: WP_091774229.1

12. 2-methylcitrate synthase (MCITS), EC 2.3.3.5
   H2O + Oxaloacetate + Propanoyl-CoA -> 2-Methylcitrate + Coenzyme A + H+  (cytosol)

13. 2-methylcitrate dehydratase (MCITD), EC 4.2.1.79
   2-Methylcitrate -> Cis-2-Methylaconitate + H2O  (cytosol)
   Genes: WP_091773469.1

14. 2-methylisocitrate dehydratase (MICITDr), EC 4.2.1.99
   Cis-2-Methylaconitate + H2O <-> Methylisocitrate  (cytosol)
   Genes: WP_091773612.1

15. Methylmalonyl-CoA mutase (MMM2), EC 5.4.99.2
   Succinyl-CoA -> (R)-Methylmalonyl-CoA  (cytosol)
   Genes: WP_091772336.1 and WP_091772337.1

16. Methylmalonyl-CoA epimerase (MME), EC 5.1.99.1
   (R)-Methylmalonyl-CoA <-> (S)-Methylmalonyl-CoA  (cytosol)
   Genes: WP_091772335.1 or WP_091772813.1

17. Methylmalonyl-CoA decarboxylase (MMCD), EC 4.1.1.9
   H+ + (S)-Methylmalonyl-CoA -> CO2 + Propanoyl-CoA  (cytosol)

18. 3-hydroxycinnamate hydroxylase (3HCINNMH), EC 1.14.13.127
   3-hydroxycinnamic acid + H+ + Nicotinamide adenine dinucleotide - reduced + O2 -> 2,3-dihydroxicinnamic acid + H2O + Nicotinamide adenine dinucleotide  (cytosol)

19. 2,3-dihydroxycinnamate 1,2-dioxygenase (DHCINDO), EC 1.13.11.16
   2,3-dihydroxicinnamic acid + O2 -> H+ + 2-hydroxy-6-ketononatrienedioate  (cytosol)

20. 2-hydroxy-6-ketononotrienedioate hydrolase (HKNTDH), EC 3.7.1.14
   H2O + 2-hydroxy-6-ketononatrienedioate -> Fumarate + H+ + 2-Oxopent-4-enoate  (cytosol)
   Genes: WP_091774588.1

21. 2-oxopent-4-enoate hydratase (OP4ENH), EC 4.2.1.80
   H2O + 2-Oxopent-4-enoate -> 4-Hydroxy-2-oxopentanoate  (cytosol)
   Genes: WP_091773633.1

22. N-acetylmuramate 6-phosphate hydrolase (ACM6PH), EC 4.2.1.126
   N-acetylmuramate 6-phosphate + H2O -> N-Acetyl-D-glucosamine 6-phosphate + D-Lactate  (cytosol)
   Genes: WP_091773982.1

23. N-acetylglucosamine-6-phosphate deacetylase (AGDC), EC 3.5.1.25
   N-Acetyl-D-glucosamine 6-phosphate + H2O -> Acetate + D-Glucosamine 6-phosphate  (cytosol)
   Genes: WP_091773966.1

24. Glucosamine-6-phosphate deaminase (G6PDA), EC 3.5.99.6
   D-Glucosamine 6-phosphate + H2O -> D-Fructose 6-phosphate + Ammonium  (cytosol)
   Genes: WP_091774010.1

25. D-fructose 6-phosphate phosphatase (F6PP)
   D-Fructose 6-phosphate + H2O -> D-Fructose + Phosphate  (cytosol)
   Genes: WP_091775525.1

26. Xylose isomerase (XYLI2), EC 5.3.1.5
   D-Glucose <-> D-Fructose  (cytosol)
   Genes: WP_091773901.1

27. Mannose-6-phosphate isomerase (MAN6PI), EC 5.3.1.8
   D-Mannose 6-phosphate <-> D-Fructose 6-phosphate  (cytosol)
   Genes: WP_091773770.1

28. N-acetylmannosamine 6-phosphate epimerase (AMANAPEr), EC 5.1.3.9
   N-Acetyl-D-mannosamine 6-phosphate <-> N-Acetyl-D-glucosamine 6-phosphate  (cytosol)

29. Alcohol dehydrogenase (glycerol) (ALCD19), EC 1.1.1.72
   D-Glyceraldehyde + H+ + Nicotinamide adenine dinucleotide - reduced <-> Glycerol + Nicotinamide adenine dinucleotide  (cytosol)
   Genes: WP_091773793.1

30. Glycerol kinase (GLYK), EC 2.7.1.30
   ATP + Glycerol -> ADP + Glycerol 3-phosphate + H+  (cytosol)
   Genes: WP_091775624.1

31. Glycerol-3-phosphatase (G3PT), EC 3.1.3.21
   Glycerol 3-phosphate + H2O -> Glycerol + Phosphate  (cytosol)
   Genes: WP_091775525.1

32. Alcohol dehydrogenase (butanol) (ALCD4), EC 1.1.1, 1.1.1.-
   Nicotinamide adenine dinucleotide + Butanol <-> Butanal + H+ + Nicotinamide adenine dinucleotide - reduced  (cytosol)
   Genes: WP_091773793.1

33. Aldehyde dehydrogenase (butanal, NAD) (ALDD4)
   Butanal + H2O + Nicotinamide adenine dinucleotide -> Butyrate (n-C4:0) + 2 H+ + Nicotinamide adenine dinucleotide - reduced  (cytosol)
   Genes: WP_091774676.1

34. Acetyl-CoA:butyrate-CoA transferase (BUTCT), EC 2.8.3.8
   Acetyl-CoA + Butyrate (n-C4:0) -> Acetate + Butanoyl-CoA  (cytosol)
   Genes: WP_091775078.1 and WP_091775080.1

35. Aldehyde dehydrogenase (propanal, NADP) (ALDD3y)
   H2O + Nicotinamide adenine dinucleotide phosphate + Propanal -> 2 H+ + Nicotinamide adenine dinucleotide phosphate - reduced + Propionate (n-C3:0)  (cytosol)
   Genes: WP_091772853.1

36. Allantoate amidohydrolase (ALLTAMH), EC 3.5.3.9
   Allantoate + 2 H+ + 2 H2O -> CO2 + 2 Ammonium + (-)-Ureidoglycolate  (cytosol)
   Genes: WP_091773496.1 or WP_091773831.1

37. N-acetyl-D-mannosamine kinase (AMANK), EC 2.7.1.60
   N-Acetyl-D-mannosamine + ATP -> N-Acetyl-D-mannosamine 6-phosphate + ADP + H+  (cytosol)
   Genes: WP_091773188.1

38. L-fucose isomerase (ARABDI), EC 5.3.1.3
   D Arabinose <-> D-Ribulose  (cytosol)
   Genes: WP_091772155.1

39. 3,5-cyclic-nucleotide phosphodiesterase (CDGUNPD)
   H2O + Cyclic diguanosine monophosphate -> H+ + 5-Phosphoguanylyl(3->5)guanosine  (cytosol)
   Genes: WP_091772913.1 or WP_091773265.1 or WP_091773274.1 or WP_091773471.1 or WP_091773674.1 or WP_091773687.1

40. Cytidine hydrolase (CYTDH), EC 3.2.2.8
   Cytidine + H2O -> Cytosine + D-Ribose  (cytosol)
   Genes: WP_091775029.1

41. Ribokinase (RBK), EC 2.7.1.15
   ATP + D-Ribose -> ADP + H+ + Alpha-D-Ribose 5-phosphate  (cytosol)
   Genes: WP_091774024.1 or WP_091774754.1

42. Phosphopentomutase (PPM), EC 5.4.2, 5.4.2.2, 5.4.2.7
   Alpha-D-Ribose 1-phosphate <-> Alpha-D-Ribose 5-phosphate  (cytosol)
   Genes: WP_091772317.1

43. Ribose 5-phosphate phosphatase (R5PP)
   H2O + Alpha-D-Ribose 5-phosphate -> Phosphate + D-Ribose  (cytosol)
   Genes: WP_091775525.1

44. 2-dehydro-3-deoxygluconokinase (DDGLK), EC 2.7.1.45
   2-Dehydro-3-deoxy-D-gluconate + ATP -> 2-Dehydro-3-deoxy-D-gluconate 6-phosphate + ADP + H+  (cytosol)
   Genes: WP_091775786.1

45. Deoxyribokinase (DRBK), EC 2.7.1.15
   ATP + Deoxyribose -> 2-Deoxy-D-ribose 5-phosphate + ADP + H+  (cytosol)
   Genes: WP_091774024.1 or WP_091774754.1

46. Deoxyribose-phosphate aldolase (DRPA), EC 4.1.2.4
   2-Deoxy-D-ribose 5-phosphate -> Acetaldehyde + Glyceraldehyde 3-phosphate  (cytosol)
   Genes: WP_091772621.1

47. Aldehyde dehydrogenase (acetaldehyde, NAD) (ALDD2x), EC 1.2.1.5
   Acetaldehyde + H2O + Nicotinamide adenine dinucleotide -> Acetate + 2 H+ + Nicotinamide adenine dinucleotide - reduced  (cytosol)
   Genes: WP_091772331.1 or WP_091772807.1 or WP_091772853.1 or WP_091773174.1 or WP_091774676.1

48. Aldehyde dehydrogenase (acetaldehyde, NADP) (ALDD2y), EC 1.2.1.5
   Acetaldehyde + H2O + Nicotinamide adenine dinucleotide phosphate -> Acetate + 2 H+ + Nicotinamide adenine dinucleotide phosphate - reduced  (cytosol)
   Genes: WP_091772853.1

49. Tagatose-bisphosphate aldolase (TGBPA), EC 4.1.2.40
   D-Tagatose 1,6-biphosphate <-> Dihydroxyacetone phosphate + Glyceraldehyde 3-phosphate  (cytosol)

50. Alkaline phosphatase (ALKP), EC 3.1.3.2
   Dihydroxyacetone phosphate + H2O -> Dihydroxyacetone + Phosphate  (cytosol)
   Genes: WP_091773345.1

51. Phosphopentomutase 2 (deoxyribose) (PPM2), EC 5.4.2.7
   2-Deoxy-D-ribose 1-phosphate <-> 2-Deoxy-D-ribose 5-phosphate  (cytosol)
   Genes: WP_091772317.1

52. Formyl-CoA Transferase (FORCT), EC 2.8.3.16
   Formyl-CoA + Oxalate <-> Formate + Oxalyl-CoA  (cytosol)
   Genes: WP_091774063.1

53. Galactitol-1-phosphate dehydrogenase (GLTPD), EC 1.1.1.251, 1.1.1.
   Galactitol 1-phosphate + Nicotinamide adenine dinucleotide <-> H+ + Nicotinamide adenine dinucleotide - reduced + D-Tagatose 6-phosphate  (cytosol)

54. Phosphofructokinase (PFK_2), EC 2.7.1.56
   ATP + D-Tagatose 6-phosphate -> ADP + H+ + D-Tagatose 1,6-biphosphate  (cytosol)
   Genes: WP_091774129.1

55. Hydroxypyruvate isomerase (HPYRI), EC 5.3.1.22
   Hydroxypyruvate <-> 2-Hydroxy-3-oxopropanoate  (cytosol)

56. Tartronate semialdehyde reductase (TRSARr), EC 1.1.1.60
   2-Hydroxy-3-oxopropanoate + H+ + Nicotinamide adenine dinucleotide - reduced <-> (R)-Glycerate + Nicotinamide adenine dinucleotide  (cytosol)
   Genes: WP_091773015.1

57. Hydroxypyruvate reductase (NADH) (HPYRRx), EC 1.1.1.81
   H+ + Hydroxypyruvate + Nicotinamide adenine dinucleotide - reduced -> (R)-Glycerate + Nicotinamide adenine dinucleotide  (cytosol)
   Genes: WP_091773283.1 or WP_091775059.1 or WP_091775822.1

58. Hydroxypyruvate reductase (NADPH) (HPYRRy), EC 1.1.1.81
   H+ + Hydroxypyruvate + Nicotinamide adenine dinucleotide phosphate - reduced -> (R)-Glycerate + Nicotinamide adenine dinucleotide phosphate  (cytosol)
   Genes: WP_091773283.1

59. Ketoinositol reductase (INOSR)
   Myo-Inositol + Nicotinamide adenine dinucleotide phosphate <-> H+ + Nicotinamide adenine dinucleotide phosphate - reduced + 2-Inosose  (cytosol)

60. Lactaldehyde dehydrogenase (LCADi), EC 1.2.1.22
   H2O + L-Lactaldehyde + Nicotinamide adenine dinucleotide -> 2 H+ + L-Lactate + Nicotinamide adenine dinucleotide - reduced  (cytosol)
   Genes: WP_091772853.1 or WP_091774676.1

61. Malate decarboxylating oxidoreductase (decarboxylating) (MALDDH), EC 1.1.1.83
   D-Malate + Nicotinamide adenine dinucleotide -> CO2 + Nicotinamide adenine dinucleotide - reduced + Pyruvate  (cytosol)
   Genes: WP_091773049.1

62. Maltodextrin glucosidase (maltoheptaose) (MLTG5), EC 3.2.1.20
   H2O + Maltoheptaose -> D-Glucose + Maltohexaose  (cytosol)
   Genes: WP_091772822.1

63. Maltodextrin glucosidase (maltohexaose) (MLTG4), EC 3.2.1.20
   H2O + Maltohexaose -> D-Glucose + Maltopentaose  (cytosol)
   Genes: WP_091772822.1

64. Maltodextrin glucosidase (maltopentaose) (MLTG3), EC 3.2.1.74
   H2O + Maltopentaose -> D-Glucose + Maltotetraose  (cytosol)
   Genes: WP_091772822.1

65. Maltodextrin glucosidase (maltotetraose) (MLTG2)
   H2O + Maltotetraose -> D-Glucose + Maltotriose  (cytosol)
   Genes: WP_091772822.1

66. Maltodextrin glucosidase (maltotriose) (MLTG1), EC 3.2.1.20
   H2O + Maltotriose -> D-Glucose + Maltose  (cytosol)
   Genes: WP_091772822.1

67. Ring 1,2-phenylacetyl-CoA epoxidase (NADPH) (PACCOAE)
   H+ + Nicotinamide adenine dinucleotide phosphate - reduced + O2 + Phenylacetyl-CoA -> H2O + Nicotinamide adenine dinucleotide phosphate + Ring 1,2-epoxyphenylacetyl-CoA  (cytosol)

68. Ring 1,2-epoxyphenylacetyl-CoA isomerase (oxepin-CoA forming) (REPHACCOAI)
   Ring 1,2-epoxyphenylacetyl-CoA <-> 2-oxepin-2(3H)-ylideneacetyl-CoA  (cytosol)
   Genes: WP_091774674.1

69. Oxepin-CoA hydrolase/ 3-oxo-5,6-dehydrosuberyl-CoA semialdehyde dehydrogenase (NADP+) (OXCOAHDH)
   2-oxepin-2(3H)-ylideneacetyl-CoA + 2 H2O + Nicotinamide adenine dinucleotide phosphate -> 3-oxo-5,6-dehydrosuberyl-CoA + 2 H+ + Nicotinamide adenine dinucleotide phosphate - reduced  (cytosol)

70. 3-oxo-5,6-dehydrosuberyl-CoA thiolase (OXDHCOAT), EC 2.3.1.223
   3-oxo-5,6-dehydrosuberyl-CoA + Coenzyme A -> 2,3-dehydroadipyl-CoA + Acetyl-CoA  (cytosol)
   Genes: WP_091774674.1 and WP_091775061.1

71. 2,3-dehydroadipyl-CoA hydratase (DHACOAH), EC 4.2.1.17
   2,3-dehydroadipyl-CoA + H2O <-> (3S)-3-Hydroxyadipyl-CoA  (cytosol)
   Genes: WP_091774672.1

72. 3-hydroxyadipyl-CoA dehydrogenase (NAD+) (HADPCOADH3), EC 1.1.1.35
   (3S)-3-Hydroxyadipyl-CoA + Nicotinamide adenine dinucleotide <-> H+ + Nicotinamide adenine dinucleotide - reduced + 3-Oxoadipyl-CoA  (cytosol)
   Genes: WP_091773799.1

73. Acetyl-CoA:acetoacetyl-CoA transferase (ACACCT), EC 2.8.3.8
   Acetoacetate + Acetyl-CoA -> Acetoacetyl-CoA + Acetate  (cytosol)
   Genes: WP_091775078.1 and WP_091775080.1

74. Acetyl-CoA:hexanoate-CoA transferase (HXCT), EC 2.8.3.8
   Acetyl-CoA + Hexanoate (n-C6:0) -> Acetate + Hexanoyl-CoA (n-C6:0CoA)  (cytosol)
   Genes: WP_091775078.1 and WP_091775080.1

75. Phosphoglycolate phosphatase (PGLYCP), EC 3.1.3.18
   2-Phosphoglycolate + H2O -> Glycolate + Phosphate  (cytosol)
   Genes: WP_091773185.1 or WP_091773598.1

76. Phosphoglucomutase (PGMT), EC 5.4.2.5
   D-Glucose 1-phosphate <-> D-Glucose 6-phosphate  (cytosol)
   Genes: WP_091773358.1

77. Phosphomannomutase (PMANM), EC 5.4.2.8
   D-Mannose 1-phosphate <-> D-Mannose 6-phosphate  (cytosol)
   Genes: WP_091774247.1

78. Mannose 6-phosphate phosphatase (MN6PP)
   H2O + D-Mannose 6-phosphate -> D-Mannose + Phosphate  (cytosol)
   Genes: WP_091773281.1 or WP_091775525.1

79. Hexokinase (D-mannose:ATP) (HEX4), EC 2.7.1.7
   ATP + D-Mannose -> ADP + H+ + D-Mannose 6-phosphate  (cytosol)

80. Sucrose hydrolyzing enzyme (SUCR), EC 3.2.1.48
   H2O + Sucrose -> D-Fructose + D-Glucose  (cytosol)
   Genes: WP_091772822.1

81. Trehalose-6-phosphate hydrolase (TRE6PH), EC 3.2.1.93
   H2O + Alpha,alpha'-Trehalose 6-phosphate -> D-Glucose 6-phosphate + D-Glucose  (cytosol)
   Genes: WP_091772514.1 or WP_091772822.1

82. UDPglucose 4-epimerase (UDPG4E), EC 5.1.3.2
   UDPglucose <-> UDPgalactose  (cytosol)
   Genes: WP_091773085.1

83. Uridine hydrolase (URIH), EC 3.2.2.3
   H2O + Uridine -> D-Ribose + Uracil  (cytosol)
   Genes: WP_091775029.1

84. 4-methyl-2-oxopentaoate dehydrogenase (ferredoxin) (VOR1b)
   4-Methyl-2-oxopentanoate + Coenzyme A + Ferredoxin (oxidized form 4:2) <-> CO2 + H+ + Isovaleryl-CoA + Ferredoxin (reduced form 4:2)  (cytosol)

85. Xylose isomerase (XYLI1), EC 5.3.1.5
   D-Xylose <-> D-Xylulose  (cytosol)
   Genes: WP_091773901.1

86. Xylulokinase (XYLK), EC 2.7.1.17
   ATP + D-Xylulose -> ADP + H+ + D-Xylulose 5-phosphate  (cytosol)
   Genes: WP_091773903.1